Organism: Candida maltosa Xu316. Proteins placed by automatic annotation (unreviewed entries).

Sub-pathway: pyridoxal 5'-phosphate from pyridoxine 5'-phosphate
Step 1 of 1: pyridoxal 5'-phosphate synthase (EC 1.4.3.5). Genes: G210_0629 (M3K1Z8)
  pyridoxine 5'-phosphate + O2 = pyridoxal 5'-phosphate + H2O2 [RHEA:15149]
  pyridoxamine 5'-phosphate + O2 + H2O = pyridoxal 5'-phosphate + H2O2 + NH4(+) [RHEA:15817]

Pathway: pyridoxal 5'-phosphate salvage (cofactor metabolism) in Candida maltosa Xu316.
